Acylcarnitine (9E)-octadec-9-enedioylcarnitine (SMP0124329, PW125785)

Organism: Homo sapiens
Category: Metabolite Pathway / Metabolic

Description
(9E)-octadec-9-enedioylcarnitine is an acylcarnitine. The general role of acylcarnitines is to transport acyl-groups, organic acids and fatty acids, from the cytoplasm into the mitochondria so that they can be broken down to produce energy. As part of this process, (9E)-octadec-9-enedioic acid is first transported into the cell via the long-chain fatty acid transport protein 1 (FATP1). Once inside the cell it undergoes a reaction to form an acyl-CoA derivative called (9E)-octadec-9-enedioyl-CoA. This reaction is facilitated by the long-chain fatty-acid CoA ligase 1 protein, which adds a CoA moiety to appropriate acyl groups. Many acyl-CoA groups will then further react with other zwitterionic compounds such as carnitine (to form acylcarnitines) and amino acids (to form acyl amides). The carnitine needed to form acylcarnitines inside the cell is transported into the cell by the organic cation/carnitine transporter 2. In forming an acylcarnitine derivative, (9E)-octadec-9-enedioyl-CoA reacts with L-carnitine to form (9E)-octadec-9-enedioylcarnitine. This reaction is catalyzed by carnitine O-palmitoyltransferase. This enzyme resides in the mitochondrial outer membrane. While this reaction takes place, the (9E)-octadec-9-enedioylcarnitine is moved into the mitochondrial intermembrane space. Following the reaction, the newly synthesized acylcarnitine is transported into the mitochondrial matrix by a mitochondrial carnitine/acylcarnitine carrier protein found in the mitochondrial inner membrane. Once in the matrix, (9E)-octadec-9-enedioylcarnitine can react with the carnitine O-palmitoyltransferase 2 enzyme found in the mitochondrial inner membrane to once again form (9E)-octadec-9-enedioyl-CoA and L-carnitine. (9E)-octadec-9-enedioyl-CoA then enters into the mitochondrial beta-oxidation pathway to form aceytl-CoA. Acetyl-CoA can go on to enter the TCA cycle, or it can react with L-carnitine to form L-acetylcarnitine in a reaction catalyzed by Carnitine O-acetyltransferase. This reaction can occur in both directions, and L-acetylcarnitine and CoA can react to form acetyl-CoA and L-carnitine in certain circumstances. Finally, acetyl-CoA in the cytosol can be catalyzed by acetyl-CoA carboxylase 1 to form malonyl-CoA, which inhibits the action of carnitine O-palmitoyltransferase 1, thereby preventing (9E)-octadec-9-enedioylcarnitine from forming and thereby preventing it from being transported into the mitochondria.

Reactions among these elements
1. Malonyl-CoA => Acetyl-CoA + Carbon dioxide; catalyst: Malonyl-CoA decarboxylase, mitochondrial (MLYCD)
2. Acetyl-CoA + L-Carnitine <=> L-Acetylcarnitine + Coenzyme A; catalyst: Carnitine O-acetyltransferase (CRAT)
3. L-Acetylcarnitine + L-Carnitine => Acetyl-CoA + Coenzyme A; catalyst: Carnitine O-acetyltransferase (CRAT)
4. Acetyl-CoA => Malonyl-CoA; catalyst: Acetyl-CoA carboxylase 1 (ACACA)

Proteins
Carnitine O-palmitoyltransferase 1, liver isoform (CPT1A, P50416); Long-chain fatty acid transport protein 1 (SLC27A1, Q6PCB7); Mitochondrial carnitine/acylcarnitine carrier protein (SLC25A20, O43772); Long-chain-fatty-acid--CoA ligase 1 (ACSL1, P33121); Acetyl-CoA carboxylase 1 (ACACA, Q13085); Malonyl-CoA decarboxylase, mitochondrial (MLYCD, O95822); Carnitine O-palmitoyltransferase 2, mitochondrial (CPT2, P23786); Carnitine O-acetyltransferase (CRAT, P43155); Transporter

Genes in the diagram
SLC22A5

Compounds and other labels in the diagram
Acetyl-CoA; Adenosine monophosphate; Adenosine triphosphate; Biotin; Carbon dioxide; Coenzyme A; Fatty Acids; L-Acetylcarnitine; L-Carnitine; Magnesium; Malonyl-CoA; Manganese; Pyrophosphate

References
PMID 1607358, PMID 8584017, PMID 14702039, PMID 12189492, PMID 7892212